Solute transport > porins > outer membrane porin (OEP21)
Fragaria vesca, MapMan bin assignment (PLAZA 5.0)

Identifier: 24.4.2
Parent bin: Solute transport > porins

Genes assigned to this bin (1):
- FvH4_5g25920
